microRNA family: miR-7 (seed GGAAGAC)
Species: Canis lupus familiaris
Database: TargetScanHuman 8.0
Description: Members: cfa-miR-7 UGGAAGACUAGUGAUUUUGUUGU
Method: default predictions from seed matches in 3' UTRs; a lower score predicts stronger repression; sites lie in this species' sequence aligned to the human 3' UTR, and genes are matched by the human symbol

Cumulative weighted context++ score -0.4 or lower (70):
ATG4A, C20orf24, C5orf22, C7orf55-LUC7L2, CACNB4, CALN1, CCT4, CHAMP1, CHSY3, CKAP4, CNN3, CNPPD1, COXFA4, CSMD3, CTSB, FBXL14, FNDC4, GAL3ST3, GJC1, GLI3, GLRA3, GPR61, GRP, HERPUD2, HIF3A,
IPO7, IRS2, KCNJ2, KEAP1, KLF4, LIF, LRRC8B, LUC7L2, MAFG, MPZL2, NREP, NXT2, OST4, PAX6, PCGF5, PFN2, PLP2, POLE4, PSEN1, PTAR1, PTGFRN, RAF1, RBMS1, RELB, RGS7BP,
RNF141, RYK, SEMA4C, SERP1, SETD8, SKP1, STX5, SUSD6, TFRC, TGIF2-C20orf24, TMEM218, TRMT13, TYW2, UBXN2B, VDAC1, VPS26A, WIPF2, ZBTB22, ZNF488, ZNF609

Score from -0.4 to -0.2 (152):
MOB1B, SLC6A8, ESRRG, ITPKC, PPFIA3, GLRA4, TAB2, CCSER2, PSENEN, RNF20, PATL1, GOLGB1, SLC25A15, SACK1F, PDE4B, HECTD3, EIF4EBP2, MAP4, UBE2D3, RSBN1, CACNG7, TMEM178B, PIM1, EPHA10, PHACTR4,
SLC35E4, COL2A1, DACH1, CRY2, PRPF4, WDTC1, SPSB1, ANKFY1, IGLON5, SATB1, SLC4A4, ITGA9, SP1, RELA, VMA21, ZNF395, TCF12, KBTBD2, ARID4A, DIRAS1, BCORL1, SLC38A9, PRKCB, KDM3B, TRIM33,
PPP4R1, STOX2, C1orf226, MAPK4, PDE4A, RNF144A, SIX4, TMUB2, SCN2B, SLC16A7, SMYD5, FRMD4B, KCTD7, SLC35A5, LOC100688087, FGFR4, CCL16, MEGF9, RP11-144F15.1, DDIT4, BICRA, GABRA1, IFT56, FAM53C, PBX3,
UBLCP1, CALU, PACSIN1, WASF3, PDE4D, SCRT1, SLC38A4, PURB, RPS6KB1, ACRV1, PHF21A, WAPL, SLC6A9, DPYSL2, OSBPL5, RP6-24A23.6, SRGAP2, CAPZA1, ADRA2B, ULK2, TMEM120B, ZC3H4, LRTM2, NR1H2, ENAH,
TMEM164, C20orf144, SMARCD1, OXR1, SEPTIN8, RAB11FIP4, CCNT2, TRPM7, MKNK1, LOC608110, RBMS3, ZDHHC23, CLASP2, ATP2B2, SRRM3, U2SURP, HS3ST5, RAB11FIP5, SLC39A2, FOXI1, PPARD, LEMD3, NFATC2, IDE, CNOT8,
TRMT9B, ANKRD12, ADAM11, WDR47, CA7, UBE3A, FLRT2, KSR1, IRS1, SLC5A3, PKP2, RBM18, LRRC59, HYCC2, HCN1, C16orf47, NDFIP2, ABI2, MIER2, IDS, IKBKE, CNNM4, TMED9, CUL5, FAM131B,
IL1RAPL1, CCDC43

Score weaker than -0.2, or not scored (309):
AAK1, ABCC1, ADCY9, ADGRA2, ADGRL2, AGO1, AGPS, AKT3, AMBRA1, AMD1, ANKRD28, ARF4, ARID2, ARIH1, ARSG, ASXL1, ATG7, ATXN1, ATXN7, BASP1, BCL2L1, BEND3, BMPR2, BRCA1, BZRAP1,
BZW1, C10orf118, C10orf82, C16orf70, C1orf106, C1orf21, C2orf68, C4orf32, CADM1, CALR, CAND1, CCNP, CCR7, CDH20, CDR1as, CENPO, CERT1, CFAP263, CGGBP1, CHD3, CLIP3, CMC1, CNOT7, CNTNAP1, COL1A2,
COQ10A, CPEB2, CREBRF, CRLS1, CSMD1, CTDSP2, CTDSPL2, CYTH3, DNAJC5, DNAL1, DPP8, ECSIT, EGFR, EGR3, ELAVL3, ELFN2, ELOC, EPHA3, ERBB4, EVI2B, EXTL3, FAM168A, FAM168B, FBXL20, FBXO28,
FBXW2, FOXN3, FXR1, G3BP2, GABBR1, GATA6, GATAD2B, GGA2, GID4, GMEB1, GPBP1, GPSM2, GRAMD1B, GRIK1-AS2, GRIN2A, GSE1, GSPT1, HAP1, HBP1, HDAC7, HDLBP, HHIP, HIP1, HMGB3, HNRNPUL1,
HNRNPUL2, HPCAL4, IGF1R, ING2, INSIG2, IPO11, ITCH, JADE1, KCNB1, KCNJ6, KDM2A, KDM6B, KDM7A, KIAA2018, KIF13A, KLF12, KLHL14, KLHL28, KMT2A, KMT2D, KNSTRN, KPNA1, KPNA6, LENG1, LGI4,
LIMD1, LOC100856339, LRP10, LRRC40, LSM12, LTN1, MAFK, MAP1B, MAP3K9, MAPK1IP1L, MAPKAP1, MARF1, MBD2, MED12L, MED13L, MEMO1, METTL21B, MFRP, MIOS, MKNK2, MPZL3, MTARC1, NAIF1, NCOR1, NDST1,
NFAT5, NFATC2IP, NFIA, NFIB, NFIC, NKAPL, NKD1, NLGN2, NLRX1, NOL7, NOVA2, NR4A3, NR6A1, NT5DC1, NUCKS1, ODF2L, OGT, ONECUT2, ORAI1, OSBPL11, PABPN1, PAK2, PAN2, PAPPA, PARD6B,
PARP1, PCDH1, PER2, PGM3, PHF24, PHOX2B, PIAS1, PICALM, PIK3CB, PIK3CD, PITPNA, PKIA, PLA2G15, PLAG1, PLCB1, PLEC, PLXNA1, POGK, POLH, POU6F1, PPP1R2, PRMT2, PRR13, PRXL2A, PSME3,
PTPMT1, PYURF, RAB4A, RAB5B, RAD54L2, RALGAPA2, RAPGEF4, RASL10B, RB1, RBBP4, RBFOX1, REST, RETREG2, REXO1, RIMKLA, RNF150, RNF19B, RNF24, RRAS2, RSBN1L, RSPRY1, RYBP, S100A2, SACK1B, SCRN2,
SCYL3, SEMA6D, SGK1, SH3D19, SH3GLB1, SHANK2, SHANK3, SHISA6, SLC16A10, SLC22A23, SLC25A16, SLC38A2, SLC4A5, SMG1, SMG6, SNCA, SOCS2, SOCS7, SOX6, SPATA2, SPHAR, SPOPL, SPTY2D1, SRC, SRI,
SRSF1, STIM2, STRN, STRN3, SURF4, SYNJ2BP, SZT2, TAF1, TAFA1, TAL1, TASOR, TBC1D30, TCERG1, TCF4, TENT5C, TGFBR2, TIMM22, TMEM26, TMEM64, TMEM65, TNC, TNK2, TNRC6A, TNRC6B, TP53INP2,
TRIM67, TRIP11, TUBB6, UBE2G1, UBE2K, UHMK1, USP48, USP9X, VAMP2, VCL, VDAC3, VPS13B, VSTM4, VTI1A, WNT2B, WWP1, XIAP, XKRX, XPO7, XPR1, YOD1, ZBTB20, ZBTB38, ZBTB43, ZBTB7C,
ZFAND4, ZFP91, ZHX3, ZNF148, ZNF24, ZNF385B, ZNF593, ZNF704, ZSCAN29
